Organism: Fibrella aestuarina BUZ 2. Proteins placed by automatic annotation (unreviewed entries).

Sub-pathway: alpha-ribazole from 5,6-dimethylbenzimidazole
Step 1 of 2: nicotinate-nucleotide--dimethylbenzimidazole phosphoribosyltransferase (EC 2.4.2.21). Genes: cobT (FAES_2598, I0K904)
  5,6-dimethylbenzimidazole + nicotinate beta-D-ribonucleotide = alpha-ribazole 5'-phosphate + nicotinate + H(+) [RHEA:11196]

Pathway: alpha-ribazole biosynthesis (nucleoside biosynthesis) in Fibrella aestuarina BUZ 2.
